Organism: Mus musculus (translated from human by orthology)

Regulation collected from pathway and interaction resources:
- Npy (Pro-neuropeptide Y) activates [this gene product] [CellChatDB, CellPhoneDB, CellTalkDB, EMBRACE, Fantom5, Guide2Pharma, HPMR, HPRD, Ramilowski2015, SIGNOR, STRING, Wang, connectomeDB2020, iTALK, scConnect; PMID 8824284, 12007534, 12417094, 11825645]
- Pyy activates [this gene product] [CellChatDB, CellPhoneDB, CellTalkDB, Fantom5, HPMR, HPRD, Ramilowski2015, SIGNOR, STRING, Wang, connectomeDB2020, iTALK; PMID 11825645, 12665544, 13]
- Ppy (Pancreatic polypeptide prohormone) activates [this gene product] [CellChatDB, CellPhoneDB, CellTalkDB, EMBRACE, Fantom5, Guide2Pharma, Ramilowski2015, STRING, connectomeDB2020, iTALK, scConnect; PMID 8824284]
- Hif1a (Hypoxia-inducible factor 1-alpha) regulates transcription of [this gene product] [HTRIdb; PMID 19828020]

Target: Npy5r
Identifier: O70342
Protein name: Neuropeptide Y receptor type 5